Organism: Pseudorhizobium flavum. Proteins placed by automatic annotation (unreviewed entries).

Sub-pathway: UDP-N-acetyl-alpha-D-glucosamine from N-acetyl-alpha-D-glucosamine 1-phosphate
Step 1 of 1: UDP-N-acetylglucosamine diphosphorylase (EC 2.7.7.23); glucosamine-1-phosphate N-acetyltransferase (EC 2.3.1.157). Genes: glmU (HNQ75_004009, A0A7W9Z3T6)
  N-acetyl-alpha-D-glucosamine 1-phosphate + UTP + H(+) = UDP-N-acetyl-alpha-D-glucosamine + diphosphate [RHEA:13509]
  alpha-D-glucosamine 1-phosphate + acetyl-CoA = N-acetyl-alpha-D-glucosamine 1-phosphate + CoA + H(+) [RHEA:13725]

Pathway: UDP-N-acetyl-alpha-D-glucosamine biosynthesis (nucleotide-sugar biosynthesis) in Pseudorhizobium flavum.
